Organism: Beta vulgaris subsp. vulgaris
Source: MapMan bin assignment (MapMan store resource 534)

Genes assigned to this bin (4):
bv1_019980_wexc, bv4_097050_zhzz, bv6_154380_aptd, bv7_174600_qjnr

MapMan bin: Solute transport > carrier-mediated transport > DMT superfamily > NST-TPT group > nucleotide sugar transporter (UTR1/5)
Identifier: 24.2.1.1.5
Parent bin: Solute transport > carrier-mediated transport > DMT superfamily > NST-TPT group
